Alanine, aspartate and glutamate metabolism - Pyricularia pennisetigena
KEGG pathway ppei00250
Organism: Pyricularia pennisetigena (Eukaryotes > Fungi > Ascomycetes > Sordariomycetes)
Projected from a reference pathway through KEGG orthologs, so not all of it need apply to this organism.
Class: Metabolism > Amino acid metabolism

## GABA (gamma-Aminobutyrate) shunt (module M00027, complete in this genome)
Step 1: L-Glutamate => 4-Aminobutanoate. L-Glutamate <=> 4-Aminobutanoate + CO2 (R00261, EC 4.1.1.15). Catalysed by glutamate decarboxylase: PpBr36_04329, PpBr36_06951, PpBr36_09218.
Step 2: 4-Aminobutanoate <=> Succinate semialdehyde. 4-Aminobutanoate + 2-Oxoglutarate <=> Succinate semialdehyde + L-Glutamate (R01648, EC 2.6.1.19). Catalysed by 4-aminobutyrate aminotransferase / (S)-3-amino-2-methylpropionate transaminase: PpBr36_01176.
Step 3: Succinate semialdehyde => Succinate. Succinate semialdehyde + NAD+ + H2O <=> Succinate + NADH + H+ (R00713, EC 1.2.1.16). Catalysed by succinate-semialdehyde dehydrogenase / glutarate-semialdehyde dehydrogenase: PpBr36_00730. Alternatively: Succinate semialdehyde + NADP+ + H2O <=> Succinate + NADPH + H+ (R00714, EC 1.2.1.16, 1.2.1.79). Catalysed by succinate-semialdehyde dehydrogenase / glutarate-semialdehyde dehydrogenase: PpBr36_00730.

## Further reactions
L-Glutamate <=> Ammonia + 2-Oxoglutarate. L-Glutamate + NAD+ + H2O <=> 2-Oxoglutarate + Ammonia + NADH + H+ (R00243, EC 1.4.1.2). Catalysed by glutamate dehydrogenase: PpBr36_03627.
L-Glutamine + 2-Oxoglutarate => L-Glutamate. 2 L-Glutamate + NAD+ <=> L-Glutamine + 2-Oxoglutarate + NADH + H+ (R00093, EC 1.4.1.14). Catalysed by glutamate synthase (NADH): PpBr36_01824.
L-Glutamate <=> Ammonia + 2-Oxoglutarate. L-Glutamate + NADP+ + H2O <=> 2-Oxoglutarate + Ammonia + NADPH + H+ (R00248, EC 1.4.1.4). Catalysed by glutamate dehydrogenase (NADP+): PpBr36_01502.
L-Glutamate => L-Glutamine. ATP + L-Glutamate + Ammonia <=> ADP + Orthophosphate + L-Glutamine (R00253, EC 6.3.1.2). Catalysed by glutamine synthetase: PpBr36_04899, PpBr36_07362, PpBr36_09885.
L-Glutamine => Ammonia + L-Glutamate. L-Glutamine + H2O <=> L-Glutamate + Ammonia (R00256, EC 6.3.5.5). Catalysed by carbamoyl-phosphate synthase large subunit: PpBr36_05342; carbamoyl-phosphate synthase small subunit: PpBr36_01258; carbamoyl-phosphate synthase / aspartate carbamoyltransferase: PpBr36_01052.
L-Glutamine => Carbamoyl phosphate. 2 ATP + L-Glutamine + HCO3- + H2O <=> 2 ADP + Orthophosphate + L-Glutamate + Carbamoyl phosphate (R00575, EC 6.3.5.5). Catalysed by carbamoyl-phosphate synthase large subunit: PpBr36_05342; carbamoyl-phosphate synthase small subunit: PpBr36_01258; carbamoyl-phosphate synthase / aspartate carbamoyltransferase: PpBr36_01052.
2-Oxoglutaramate => 2-Oxoglutarate. 2-Oxoglutaramate + H2O <=> 2-Oxoglutarate + Ammonia (R00269, EC 3.5.1.3). Catalysed by omega-amidase: PpBr36_03040.
L-Glutamine => D-Glucosamine 6-phosphate. L-Glutamine + D-Fructose 6-phosphate <=> L-Glutamate + D-Glucosamine 6-phosphate (R00768, EC 2.6.1.16). Catalysed by glutamine---fructose-6-phosphate transaminase (isomerizing): PpBr36_08823.
L-Glutamine => 5-Phosphoribosylamine. 5-Phosphoribosylamine + Diphosphate + L-Glutamate <=> L-Glutamine + 5-Phospho-alpha-D-ribose 1-diphosphate + H2O (R01072, EC 2.4.2.14). Catalysed by amidophosphoribosyltransferase: PpBr36_00306.
(S)-1-Pyrroline-5-carboxylate <=> L-Glutamate. (S)-1-Pyrroline-5-carboxylate + NAD+ + 2 H2O <=> L-Glutamate + NADH + H+ (R00707, EC 1.2.1.88). Catalysed by 1-pyrroline-5-carboxylate dehydrogenase: PpBr36_08959.
(S)-1-Pyrroline-5-carboxylate <=> L-Glutamate. (S)-1-Pyrroline-5-carboxylate + NADP+ + 2 H2O <=> L-Glutamate + NADPH + H+ (R00708, EC 1.2.1.88). Catalysed by 1-pyrroline-5-carboxylate dehydrogenase: PpBr36_08959.
L-Alanine <=> Pyruvate. L-Alanine + 2-Oxoglutarate <=> Pyruvate + L-Glutamate (R00258, EC 2.6.1.2). Catalysed by alanine transaminase: PpBr36_06098.
L-Alanine => Pyruvate. L-Alanine + Glyoxylate <=> Pyruvate + Glycine (R00369, EC 2.6.1.44). Catalysed by alanine-glyoxylate transaminase / serine-glyoxylate transaminase / serine-pyruvate transaminase: PpBr36_07119.
2-Oxosuccinamate => Oxaloacetate. 2-Oxosuccinamate + H2O <=> Oxaloacetate + Ammonia (R00348, EC 3.5.1.3). Catalysed by omega-amidase: PpBr36_03040.
L-Aspartate <=> Oxaloacetate. L-Aspartate + 2-Oxoglutarate <=> Oxaloacetate + L-Glutamate (R00355, EC 2.6.1.1). Catalysed by aspartate aminotransferase, cytoplasmic: PpBr36_03441, PpBr36_04641; aspartate aminotransferase, mitochondrial: PpBr36_06126.
L-Aspartate => Oxaloacetate. L-Aspartate + H2O + Oxygen <=> Oxaloacetate + Ammonia + Hydrogen peroxide (R00357, EC 1.4.3.2). Catalysed by L-amino-acid oxidase: PpBr36_00898, PpBr36_02533, PpBr36_07936.
L-Asparagine => L-Aspartate. L-Asparagine + H2O <=> L-Aspartate + Ammonia (R00485, EC 3.5.1.1). Catalysed by L-asparaginase: PpBr36_04719.
L-Aspartate <=> L-Asparagine. ATP + L-Aspartate + L-Glutamine + H2O <=> AMP + Diphosphate + L-Asparagine + L-Glutamate (R00578, EC 6.3.5.4). Catalysed by asparagine synthase (glutamine-hydrolysing): PpBr36_08170, PpBr36_09582, PpBr36_10678.
L-Aspartate => N6-(1,2-Dicarboxyethyl)-AMP. GTP + IMP + L-Aspartate <=> GDP + Orthophosphate + N6-(1,2-Dicarboxyethyl)-AMP (R01135, EC 6.3.4.4). Catalysed by adenylosuccinate synthase: PpBr36_10695.
N6-(1,2-Dicarboxyethyl)-AMP => Fumarate. N6-(1,2-Dicarboxyethyl)-AMP <=> Fumarate + AMP (R01083, EC 4.3.2.2). Catalysed by adenylosuccinate lyase: PpBr36_05677.
L-Aspartate => N-Carbamoyl-L-aspartate. Carbamoyl phosphate + L-Aspartate <=> Orthophosphate + N-Carbamoyl-L-aspartate (R01397, EC 2.1.3.2). Catalysed by carbamoyl-phosphate synthase / aspartate carbamoyltransferase: PpBr36_01052.
N-(L-Arginino)succinate => Fumarate. N-(L-Arginino)succinate <=> Fumarate + L-Arginine (R01086, EC 4.3.2.1). Catalysed by argininosuccinate lyase: PpBr36_10124.

## Modules complete in this genome
GABA (gamma-Aminobutyrate) shunt (M00027)
